488730.15 (emmamglass/ProbioticsAndWomensHealth): Toluene degradation
Organism: Burkholderia arboris
12 reactions and 19 genes.
The model file names no subsystems; reactions are grouped by the subsystem or pathway that their identifiers have in BiGG, VMH, KEGG or MetaCyc, so a group may be only a fragment of its pathway.
Identifiers like bcj:BCAM0906 are KEGG genes, often of other species, which seem to stand in for this genome's matching genes.

- 2-Chloro-5-methyl-cis-dienelactone + H2O ⇌ 2-Chloro-5-methylmaleylacetate + H+ in the cytosol. Dienelactone Hydrolase (EC 3.1.1.45), encoded by bcj:BCAM0906 or mtai:Mtai_v1c03880 or bcep:APZ15_04945 or bsem:WJ12_20515 or llu:AKJ09_01258 or bstl:BBJ41_34550 or bced:DM42_3491 or dpg:DESPIGER_0862.
- NADH + 2-Chloro-5-methylmaleylacetate ⇌ 5-Methylmaleylacetate + NAD + Cl- in the cytosol. maleylacetate reductase (EC 1.3.1.32), encoded by bur:Bcep18194_A4484 or bpyr:ABD05_19350.
- NADH + H+ + 5-Methylmaleylacetate ⇌ 2-Methyl-3-oxoadipate + NAD in the cytosol. maleylacetate reductase (EC 1.3.1.32), encoded by bur:Bcep18194_A4484 or bpyr:ABD05_19350.
- 3-Chloro-2-methylmaleylacetate + H+ → 3-Chloro-2-methyldienelactone + H2O in the cytosol. Dienelactone Hydrolase (EC 3.1.1.45), encoded by bcj:BCAM0906 or mtai:Mtai_v1c03880 or bcep:APZ15_04945 or bsem:WJ12_20515 or llu:AKJ09_01258 or bstl:BBJ41_34550 or bced:DM42_3491 or dpg:DESPIGER_0862.
- 3-Hydroxybenzaldehyde + H2O + NAD ⇌ 3-Hydroxybenzoate + NADH + 2 H+ in the cytosol. 3-hydroxybenzaldehyde:NAD+ oxidoreductase (EC 1.2.1.28, 1.2.1.64), encoded by bcep:APZ15_36380 or bcon:NL30_25995.
- p-Hydroxybenzaldehyde + H2O + NAD ⇌ NADH + 2 H+ + 4-Hydroxybenzoate in the cytosol. 4-hydroxybenzaldehyde:NAD+ oxidoreductase (EC 1.2.1.28, 1.2.1.64), encoded by bcep:APZ15_36380 or bcon:NL30_25995.
- 4-Methylcatechol + O2 → 3-Methyl-cis,cis-muconate + 2 H+ in the cytosol. 4-Methylcatechol:oxygen 1,2-oxidoreductase(decyclizing) (EC 1.13.11.1), encoded by bcon:NL30_21780 or bur:Bcep18194_C7045.
- H+ + 3-Methyl-cis,cis-muconate ⇌ 3-Methylmuconolactone in the cytosol. muconate cycloisomerase (EC 5.5.1.1), encoded by bur:Bcep18194_C7044 or bur:Bcep18194_B2328 or bvy:NCTC9239_03015.
- 4-Methylmuconolactone → H+ + 3-Methyl-cis,cis-muconate in the cytosol. 4-Methylmuconolactone lyase (decyclizing) (EC 5.5.1.1, 5.5.1.7), encoded by bur:Bcep18194_C7044 or bur:Bcep18194_B2328 or bvy:NCTC9239_03015.
- Benzoylsuccinyl-CoA + CoA ⇌ Succinyl-CoA + Benzoyl-CoA in the cytosol. rxn03867 (EC 2.3.1.-, 2.3.1.M17), encoded by azi:AzCIB_4526.
- Phenylcarbinol + NAD ⇌ NADH + H+ + Benzaldehyde in the cytosol. Aromatic Alcohol:Nad+ Oxidoreductase (EC 1.1.1.90), encoded by bac:BamMC406_6306.
- H2O + NAD + Benzaldehyde ⇌ Benzoate + NADH + 2 H+ in the cytosol. Benzaldehyde:NAD+ oxidoreductase (EC 1.2.1.28, 1.2.1.29), encoded by bcep:APZ15_36380 or bcon:NL30_25995.